Ligand: A6MIZ0
Organism: Solanum lycopersicum

Receptors in cell-cell communication lists:
K4CPT2: listed by PlantPhoneDB; from orthologs
K4D5A3: listed by PlantPhoneDB; from orthologs